A KEGG organism pathway
Organism: Pseudomonas iranensis (Prokaryotes > Bacteria > other Gammaproteobacteria > Pseudomonas)
Projected from a reference pathway through KEGG orthologs, so not all of it need apply to this organism.
Only part of this genome's gene assignments is listed here.

Interactions and regulation (reference wiring, genes placed by orthology):
- Key: -> activation, -| inhibition, => induced expression, =| repressed expression, --- binding, -+- dissociation, ..> indirect effect, -/- lost interaction, ... state change.
- Orthophosphate is linked to phoR (relation type not given)
- phoR -> phoB (phosphorylation)
- Magnesium cation is linked to HU724_021215 [phoQ] (relation type not given)
- Polymyxin B is linked to HU724_021215 [phoQ] (relation type not given)
- Potassium cation is linked to HU724_002190 [envZ] (relation type not given)
- HU724_002190 [envZ] -> ompR (phosphorylation)
- creC -> creB (phosphorylation)
- D-Glucose is linked to HU724_018195 [rcsC]/HU724_018205 [rcsC] (relation type not given)
- Copper is linked to HU724_001915 [cusS]/HU724_019395 [cusS]/HU724_023205 [cusS] (relation type not given)
- L-Noradrenaline/L-Adrenaline -> HU724_019735 [qseC]
- Potassium cation -> HU724_020220 [kdpD]
- Nitrogen is linked to glnL (relation type not given)
- glnL -> ntrC (phosphorylation)
- ntrC => glnA group (glnA, HU724_011280 [glnA], HU724_014920 [glnA], HU724_017400 [glnA], HU724_017450 [glnA], HU724_021310 [glnA], HU724_026950 [glnA], HU724_026960 [glnA])
- Succinate/(S)-Malate/L-Aspartate is linked to HU724_002310 [dctB]/HU724_022260 [dctB] (relation type not given)
- HU724_024170 [pilS] -> HU724_005190 [rpoN] (phosphorylation)
- HU724_001230 [kinB] -> algB (phosphorylation)
- algB => HU724_005670 [algD]
- L-Noradrenaline/L-Adrenaline is linked to HU724_019735 [qseC] (relation type not given)
- HU724_026470 [pilI] -> pilG; pilH (phosphorylation)
- the complex of HU724_008500 [cheA] + HU724_014485 [mcp] -> HU724_008505 [cheB] group (HU724_008505 [cheB], HU724_013800 [cheB], HU724_015645 [cheB], HU724_021330 [cheBR]) (phosphorylation)
- HU724_008505 [cheB] group -| HU724_014485 [mcp] (demethylation)
- cheR/HU724_015650 [cheR]/HU724_021330 [cheBR] -> HU724_014485 [mcp] (methylation)
- Colistin (INN)/Polymyxin B (INN) is linked to HU724_017085 [parS] (relation type not given)
- HU724_006130 [wspE] -> HU724_006140 [wspR]; HU724_006135 [wspF] (phosphorylation)
- HU724_006140 [wspR] is linked to 3',5'-Cyclic diGMP (relation type not given)
- Fe-enterobactin is linked to HU724_021125 [pfeS] (relation type not given)
- HU724_008335 [flrA] => HU724_008340 [flrB]
- HU724_005190 [rpoN] => HU724_008340 [flrB]
- HU724_005190 [rpoN] => HU724_022645 [aauS]
- L-Glutamate is linked to HU724_022645 [aauS] (relation type not given)
- HU724_019965 [sagS] -> HU724_008390 [hptB] (phosphorylation)
- HU724_021080 [two-component system, sensor histidine kinase] -> HU724_008390 [hptB] (phosphorylation)

Genes:
- HU724_005670: UDP-glucose/GDP-mannose dehydrogenase family protein [K00066; EC 1.1.1.132]
- ccoN (HU724_009885): cytochrome-c oxidase, cbb3-type subunit I [K00404; EC 7.1.1.9]
- ccoN (HU724_009905): cytochrome-c oxidase, cbb3-type subunit I [K00404; EC 7.1.1.9]
- ccoO (HU724_009880): cytochrome c oxidase cbb3-type subunit II [K00405]
- ccoO (HU724_009900): cytochrome c oxidase cbb3-type subunit II [K00405]
- ccoP (HU724_009870): cytochrome c oxidase cbb3-type subunit III [K00406]
- ccoP (HU724_009890): cytochrome c oxidase cbb3-type subunit III [K00406]
- HU724_009895: cbb3-type cytochrome c oxidase subunit 3 [K00407]
- petA (HU724_023355): ubiquinol-cytochrome c reductase iron-sulfur subunit [K00411; EC 7.1.1.8]
- HU724_023350: cytochrome bc complex cytochrome b subunit [K00412]
- HU724_012605: cytochrome ubiquinol oxidase subunit I [K00425; EC 7.1.1.7]
- HU724_024455: cytochrome ubiquinol oxidase subunit I [K00425; EC 7.1.1.7]
- cydB (HU724_012610): cytochrome d ubiquinol oxidase subunit II [K00426; EC 7.1.1.7]
- cydB (HU724_024450): cytochrome d ubiquinol oxidase subunit II [K00426; EC 7.1.1.7]
- HU724_015650: protein-glutamate O-methyltransferase CheR [K00575; EC 2.1.1.80]
- cheR (HU724_021275): protein-glutamate O-methyltransferase CheR [K00575; EC 2.1.1.80]
- HU724_004205: acetyl-CoA C-acetyltransferase [K00626; EC 2.3.1.9]
- HU724_009415: acetyl-CoA C-acetyltransferase [K00626; EC 2.3.1.9]
- HU724_011305: acetyl-CoA C-acetyltransferase [K00626; EC 2.3.1.9]
- HU724_014855: acetyl-CoA C-acyltransferase [K00626; EC 2.3.1.9]
- HU724_006335: [protein-PII] uridylyltransferase [K00990; EC 2.7.7.59]
- HU724_003205: alkaline phosphatase family protein [K01113; EC 3.1.3.1]
- HU724_004890: alkaline phosphatase D family protein [K01113; EC 3.1.3.1]
- glsB (HU724_017075): glutaminase B [K01425; EC 3.5.1.2]
- HU724_018615: beta-lactamase [K01467; EC 3.5.2.6]
- kdpF (HU724_020240): potassium-transporting ATPase KdpF subunit [K01545]
- kdpA (HU724_020235): potassium-transporting ATPase potassium-binding subunit [K01546]
- kdpB (HU724_020230): potassium-transporting ATPase subunit KdpB [K01547; EC 7.2.2.6]
- kdpC (HU724_020225): potassium-transporting ATPase KdpC subunit [K01548]
- glnA (HU724_002615): type I glutamate--ammonia ligase [K01915; EC 6.3.1.2]
- HU724_011280: glutamine synthetase [K01915; EC 6.3.1.2]
- HU724_014920: glutamine synthetase family protein [K01915; EC 6.3.1.2]
- HU724_017400: glutamine synthetase family protein [K01915; EC 6.3.1.2]
- HU724_017450: glutamine synthetase family protein [K01915; EC 6.3.1.2]
- HU724_021310: glutamine synthetase family protein [K01915; EC 6.3.1.2]
- HU724_026950: glutamine synthetase family protein [K01915; EC 6.3.1.2]
- HU724_026960: glutamine synthetase family protein [K01915; EC 6.3.1.2]
- HU724_011075: polysaccharide biosynthesis/export family protein [K01991]
- HU724_019280: polysaccharide biosynthesis/export family protein [K01991]
- HU724_000530: phosphate ABC transporter substrate-binding protein PstS [K02040]
- pstS (HU724_013445): phosphate ABC transporter substrate-binding protein PstS [K02040]
- HU724_018250: phosphate ABC transporter substrate-binding/OmpA family protein [K02040]
- HU724_001350: COX15/CtaA family protein [K02259; EC 1.17.99.9]
- cpaB (HU724_004160): pilus assembly protein CpaB [K02279]
- HU724_004145: CpaF family protein [K02283; EC 7.4.2.8]
- dnaA (HU724_001005): chromosomal replication initiator protein [K02313]
- flgM (HU724_021290): negative regulator of flagellin synthesis FlgM [K02398]
- HU724_008310: flagellin FliC [K02406]
- motA (HU724_003455): flagellar motor stator protein MotA [K02556]
- HU724_008510: flagellar motor protein [K02556]
- pilG (HU724_026480): twitching motility two-component system response regulator PilG [K02657]
- pilH (HU724_026475): twitching motility two-component system response regulator PilH [K02658]
- HU724_026470: chemotaxis protein CheW [K02659]
- HU724_024170: PAS domain-containing sensor histidine kinase [K02668; EC 2.7.13.3]
- HU724_005190: RNA polymerase factor sigma-54 [K03092]
- HU724_014485: methyl-accepting chemotaxis protein [K03406]
- HU724_008500: chemotaxis protein CheA [K03407; EC 2.7.13.3]
- HU724_008505: chemotaxis response regulator protein-glutamate methylesterase [K03412; EC 3.1.1.61, 3.5.1.44]
- HU724_013800: chemotaxis protein CheB [K03412; EC 3.1.1.61, 3.5.1.44]
- HU724_015645: chemotaxis protein CheB [K03412; EC 3.1.1.61, 3.5.1.44]
- csrA (HU724_010725): carbon storage regulator [K03563]
- csrA (HU724_020525): carbon storage regulator [K03563]
- csrA (HU724_021385): carbon storage regulator [K03563]
- HU724_007525: DegQ family serine endoprotease [K04771; EC 3.4.21.107]
- HU724_010745: asparaginase [K05597; EC 3.5.1.38]
- HU724_026455: chemotaxis protein CheW [K06598]
- uraH (HU724_001900): hydroxyisourate hydrolase [K07127; EC 3.5.2.17]
- uraH (HU724_009255): hydroxyisourate hydrolase [K07127; EC 3.5.2.17]
- msrP (HU724_023885): methionine sulfoxide reductase catalytic subunit [K07147; EC 1.8.-.-]
- HU724_021840: FecR domain-containing protein [K07165]
- HU724_013380: fimbrial biogenesis outer membrane usher protein [K07347]
- HU724_018225: fimbrial biogenesis outer membrane usher protein [K07347]
- phoR (HU724_000490): phosphate regulon sensor histidine kinase PhoR [K07636; EC 2.7.13.3]
- HU724_021215: histidine kinase [K07637; EC 2.7.13.3]
- HU724_002190: HAMP domain-containing protein [K07638; EC 2.7.13.3]
- HU724_021240: HAMP domain-containing protein [K07639; EC 2.7.13.3]
- creC (HU724_025950): two-component system sensor histidine kinase CreC [K07641; EC 2.7.13.3]
- HU724_001915: heavy metal sensor histidine kinase [K07644; EC 2.7.13.3]
- HU724_019395: heavy metal sensor histidine kinase [K07644; EC 2.7.13.3]
- HU724_023205: heavy metal sensor histidine kinase [K07644; EC 2.7.13.3]
- HU724_019735: two-component sensor histidine kinase [K07645; EC 2.7.13.3]
- HU724_020220: sensor histidine kinase KdpD [K07646; EC 2.7.13.3]
- HU724_007480: sensor histidine kinase [K07649; EC 2.7.13.3]
- phoB (HU724_000485): two-component system, OmpR family, phosphate regulon response regulator PhoB [K07657]
- ompR (HU724_002185): two-component system, OmpR family, phosphate regulon response regulator OmpR [K07659]
- creB (HU724_025955): two-component system, OmpR family, catabolic regulation response regulator CreB [K07663]
- HU724_018195: response regulator [K07677; EC 2.7.13.3]
- HU724_018205: response regulator [K07677; EC 2.7.13.3]
- HU724_010075: transporter substrate-binding domain-containing protein [K07679; EC 2.7.13.3]
- HU724_013405: transporter substrate-binding domain-containing protein [K07679; EC 2.7.13.3]
- HU724_019945: transporter substrate-binding domain-containing protein [K07679; EC 2.7.13.3]
- uvrY (HU724_013130): two-component system, NarL family, invasion response regulator UvrY [K07689]
- glnL (HU724_002600): nitrogen regulation protein NR(II) [K07708; EC 2.7.13.3]
- ntrC (HU724_002595): two-component system, NtrC family, nitrogen regulation response regulator GlnG [K07712]
- HU724_014335: MdtB/MuxB family multidrug efflux RND transporter permease subunit [K07788]
- HU724_014340: efflux RND transporter permease subunit [K07789]
- HU724_007460: tripartite tricarboxylate transporter permease [K07793]
- HU724_007465: tripartite tricarboxylate transporter TctB family protein [K07794]
- HU724_007470: tripartite tricarboxylate transporter substrate binding protein [K07795]
- HU724_014330: MdtA/MuxA family multidrug efflux RND transporter periplasmic adaptor subunit [K07799]
- HU724_017825: cytochrome c family protein [K08738]
- HU724_022625: glutamate/aspartate ABC transporter substrate-binding protein [K10001]
- HU724_022635: ABC transporter permease subunit [K10002]
- HU724_022630: amino acid ABC transporter permease [K10003]
- HU724_022640: amino acid ABC transporter ATP-binding protein [K10004; EC 7.4.2.1]
- HU724_002310: sensor histidine kinase [K10125; EC 2.7.13.3]
- HU724_022260: sensor histidine kinase [K10125; EC 2.7.13.3]
- HU724_008335: sigma-54 dependent transcriptional regulator [K10941]
- HU724_008340: PAS domain-containing protein [K10942; EC 2.7.13.3]
- dctA (HU724_011995): C4-dicarboxylate transporter DctA [K11103]
- dctA (HU724_015060): C4-dicarboxylate transporter DctA [K11103]
- HU724_021205: dicarboxylate/amino acid:cation symporter [K11103]
- HU724_024370: C4-dicarboxylate transporter DctA [K11103]
- HU724_001230: PAS domain-containing protein [K11383; EC 2.7.13.3]
- algB (HU724_001225): two-component system, NtrC family, response regulator AlgB [K11384]
- HU724_006140: PleD family two-component system response regulator [K11444; EC 2.7.7.65]
- dctP (HU724_012035): C4-dicarboxylate TRAP substrate-binding protein DctP [K11688]
- HU724_017515: TRAP transporter substrate-binding protein [K11688]
- HU724_012030: TRAP transporter small permease [K11689]
- HU724_017520: TRAP transporter small permease [K11689]
- dctM (HU724_012025): C4-dicarboxylate TRAP transporter large permease protein DctM [K11690]
- HU724_017525: TRAP transporter large permease [K11690]
- HU724_003355: TolC family outer membrane protein [K12340]
- HU724_006130: hybrid sensor histidine kinase/response regulator [K13490]
- HU724_006135: chemotaxis response regulator protein-glutamate methylesterase [K13491; EC 3.1.1.61]
- HU724_021330: PAS domain-containing protein [K13924; EC 2.1.1.80, 3.1.1.61]
- mprF (HU724_006755): bifunctional lysylphosphatidylglycerol flippase/synthetase MprF [K14205; EC 2.3.2.3]
- HU724_005010: HAMP domain-containing histidine kinase [K15011; EC 2.7.13.3]
- HU724_019335: polysaccharide biosynthesis tyrosine autokinase [K16692; EC 2.7.10.3]
- HU724_022645: sensor histidine kinase [K17060; EC 2.7.13.3]
- msrQ (HU724_023880): methionine sulfoxide reductase heme-binding subunit [K17247]
- HU724_017085: HAMP domain-containing protein [K18072; EC 2.7.13.3]
- HU724_015360: OprD family porin [K18093; EC 3.4.21.-]
- HU724_021125: sensor histidine kinase [K19609; EC 2.7.13.3]
- HU724_019965: response regulator [K20973; EC 2.7.13.3]
- HU724_021080: response regulator [K20974; EC 2.7.13.3]
- HU724_008390: Hpt domain-containing protein [K20976]
- HU724_019340: low molecular weight phosphotyrosine protein phosphatase [K25307; EC 3.1.3.48]
- HU724_020865: low molecular weight phosphotyrosine protein phosphatase [K25307; EC 3.1.3.48]
- HU724_004100: PAS domain-containing protein [K27076; EC 2.7.13.3]

This pathway is Two-component system - Pseudomonas iranensis.
KEGG pathway pie02020
Class: Environmental Information Processing > Signal transduction

Two-component signal transduction systems enable bacteria to sense, respond, and adapt to changes in their environment or in their intracellular state. Each two-component system consists of a sensor protein-histidine kinase (HK) and a response regulator (RR). In the prototypical two-component pathway, the sensor HK phosphorylates its own conserved His residue in response to a signal(s) in the environment. Subsequently, the phosphoryl group of HK is transferred onto a specific Asp residue on the RR. The activated RR can then effect changes in cellular physiology, often by regulating gene expression. Two-component pathways thus often enable cells to sense and respond to stimuli by inducing changes in transcription.
